DNA damage response > homologous recombination repair (HR)
Lupinus albus, MapMan bin assignment (PLAZA 5.0)

Identifier: 14.3
Parent bin: DNA damage response
Child terms with annotated genes: DNA damage response > homologous recombination repair (HR) > BRCA1-BARD1 DNA-damage response heterodimer (6); DNA damage response > homologous recombination repair (HR) > BRCC DNA-damage response complex (5); DNA damage response > homologous recombination repair (HR) > DNA resection MRE11-RAD50-NBS1 (MRN) complex (3); DNA damage response > homologous recombination repair (HR) > exonuclease (EXO1) (2); DNA damage response > homologous recombination repair (HR) > repair factor (MDC1) (2); DNA damage response > homologous recombination repair (HR) > Smc5-Smc6 complex (9); DNA damage response > homologous recombination repair (HR) > ssDNA endonuclease (COM1/SAE2) (1); DNA damage response > homologous recombination repair (HR) > single-strand annealing (SSA) pathway (3)

DNA damage response > homologous recombination repair (HR) > BRCA1-BARD1 DNA-damage response heterodimer (6):
- Lalb_Chr01g0019561
- Lalb_Chr15g0086691
- Lalb_Chr18g0055211
- Lalb_Chr20g0109491
- Lalb_Chr20g0113791
- Lalb_Chr25g0286211

DNA damage response > homologous recombination repair (HR) > BRCC DNA-damage response complex (5):
- Lalb_Chr07g0181451
- Lalb_Chr08g0245101
- Lalb_Chr14g0373681
- Lalb_Chr22g0360891
- Lalb_Chr20g0119891

DNA damage response > homologous recombination repair (HR) > DNA resection MRE11-RAD50-NBS1 (MRN) complex (3):
Lalb_Chr11g0075871, Lalb_Chr17g0345771, Lalb_Chr25g0286791

DNA damage response > homologous recombination repair (HR) > exonuclease (EXO1) (2):
- Lalb_Chr12g0204831
- Lalb_Chr24g0398031

DNA damage response > homologous recombination repair (HR) > repair factor (MDC1) (2):
Lalb_Chr18g0055801, Lalb_Chr18g0047501

DNA damage response > homologous recombination repair (HR) > Smc5-Smc6 complex (9):
- Lalb_Chr04g0263871
- Lalb_Chr18g0059041
- Lalb_Chr19g0136961
- Lalb_Chr06g0164511
- Lalb_Chr25g0286221
- Lalb_Chr19g0140351
- Lalb_Chr16g0384181
- Lalb_Chr19g0127081
- Lalb_Chr02g0144431

DNA damage response > homologous recombination repair (HR) > ssDNA endonuclease (COM1/SAE2) (1):
- Lalb_Chr03g0033951

DNA damage response > homologous recombination repair (HR) > single-strand annealing (SSA) pathway (3):
Lalb_Chr14g0374871, Lalb_Chr19g0139281, Lalb_Chr19g0137651
